EMBL GEMs Ensifer aridi TW10: PHAs Metabolism
Organism: Ensifer aridi TW10
14 reactions and 2 genes.
The model file names no subsystems; reactions are grouped by the subsystem or pathway that their identifiers have in BiGG, VMH, KEGG or MetaCyc, so a group may be only a fragment of its pathway.

1. DPHAPC100
   Coenzyme A + C10:0-Medium-chain length Polyhydroxyalkanoate. => (R)-Hydroxydecanoyl-CoA + Medium-chain length Polyhydroxyalkanoate growing.  (cytosol)
   Genes: WP_026614976.1

2. PHAPC100
   (R)-Hydroxydecanoyl-CoA + Medium-chain length Polyhydroxyalkanoate growing. => Coenzyme A + C10:0-Medium-chain length Polyhydroxyalkanoate.  (cytosol)
   Genes: WP_026614203.1

3. PHAPC120
   (R)-3-Hydroxydodecanoyl-CoA + Medium-chain length Polyhydroxyalkanoate growing. => Coenzyme A + C12:0-Medium-chain length Polyhydroxyalkanoate.  (cytosol)
   Genes: WP_026614203.1

4. DPHAPC120
   Coenzyme A + C12:0-Medium-chain length Polyhydroxyalkanoate. => (R)-3-Hydroxydodecanoyl-CoA + Medium-chain length Polyhydroxyalkanoate growing.  (cytosol)
   Genes: WP_026614976.1

5. PHAPC121
   (R)-Hydroxydodecanoyl-5-en-CoA + Medium-chain length Polyhydroxyalkanoate growing. => Coenzyme A + C12:1-Medium-chain length Polyhydroxyalkanoate.  (cytosol)
   Genes: WP_026614203.1

6. DPHAPC121
   Coenzyme A + C12:1-Medium-chain length Polyhydroxyalkanoate. => (R)-Hydroxydodecanoyl-5-en-CoA + Medium-chain length Polyhydroxyalkanoate growing.  (cytosol)
   Genes: WP_026614976.1

7. PHAPC140
   (R)-3-hydroxytetradecanoyl-coa + Medium-chain length Polyhydroxyalkanoate growing. => Coenzyme A + C14:0-Medium-chain length Polyhydroxyalkanoate.  (cytosol)
   Genes: WP_026614203.1

8. DPHAPC140
   Coenzyme A + C14:0-Medium-chain length Polyhydroxyalkanoate. => (R)-3-hydroxytetradecanoyl-coa + Medium-chain length Polyhydroxyalkanoate growing.  (cytosol)
   Genes: WP_026614976.1

9. PHAPC141
   (R)-3-hydroxy-cis-myristol-7-eoyl-CoA + Medium-chain length Polyhydroxyalkanoate growing. => Coenzyme A + C14:1-Medium-chain length Polyhydroxyalkanoate.  (cytosol)
   Genes: WP_026614203.1

10. DPHAPC141
   Coenzyme A + C14:1-Medium-chain length Polyhydroxyalkanoate. => (R)-3-hydroxy-cis-myristol-7-eoyl-CoA + Medium-chain length Polyhydroxyalkanoate growing.  (cytosol)
   Genes: WP_026614976.1

11. PHAPC60
   (R)-Hydroxyhexanoyl-CoA + Medium-chain length Polyhydroxyalkanoate growing. => Coenzyme A + C6:0-Medium-chain length Polyhydroxyalkanoate  (cytosol)
   Genes: WP_026614203.1

12. DPHAPC60
   Coenzyme A + C6:0-Medium-chain length Polyhydroxyalkanoate => (R)-Hydroxyhexanoyl-CoA + Medium-chain length Polyhydroxyalkanoate growing.  (cytosol)
   Genes: WP_026614976.1

13. PHAPC80
   (R)-Hydroxyoctanoyl-CoA + Medium-chain length Polyhydroxyalkanoate growing. => Coenzyme A + C8:0-Medium-chain length Polyhydroxyalkanoate.  (cytosol)
   Genes: WP_026614203.1

14. DPHAPC80
   Coenzyme A + C8:0-Medium-chain length Polyhydroxyalkanoate. => (R)-Hydroxyoctanoyl-CoA + Medium-chain length Polyhydroxyalkanoate growing.  (cytosol)
   Genes: WP_026614976.1